Organism: Setaria viridis
Source: MapMan bin assignment (PLAZA 5.0)

Protein factor (2):
LOC117837604, LOC117838097

Protein factor (1):
LOC117865418

Protein factor (1):
LOC117861377

Regulator (2):
LOC117855267, LOC117856814

Accessory protein activities (8):
LOC117837552, LOC117837731, LOC117838324, LOC117843533, LOC117845186, LOC117859574, LOC117860307, LOC117860903

MapMan bin: RNA processing > pre-mRNA splicing > U2-type-intron-specific major spliceosome > U1 small nuclear ribonucleoprotein particle (snRNP)
Identifier: 16.2.1.1
Parent bin: RNA processing > pre-mRNA splicing > U2-type-intron-specific major spliceosome
Child terms with annotated genes: RNA processing > pre-mRNA splicing > U2-type-intron-specific major spliceosome > U1 small nuclear ribonucleoprotein particle (snRNP) > protein factor (U1-70K) (2); RNA processing > pre-mRNA splicing > U2-type-intron-specific major spliceosome > U1 small nuclear ribonucleoprotein particle (snRNP) > protein factor (U1A) (1); RNA processing > pre-mRNA splicing > U2-type-intron-specific major spliceosome > U1 small nuclear ribonucleoprotein particle (snRNP) > protein factor (U1C) (1); RNA processing > pre-mRNA splicing > U2-type-intron-specific major spliceosome > U1 small nuclear ribonucleoprotein particle (snRNP) > pre-mRNA splicing regulator (DDX5) (2); RNA processing > pre-mRNA splicing > U2-type-intron-specific major spliceosome > U1 small nuclear ribonucleoprotein particle (snRNP) > accessory protein activities (8)
